Pyridoxal 5'-phosphate salvage in Fimbriiglobus ruber

Class: Cofactor metabolism. Proteins placed by automatic annotation (unreviewed entries).

Sub-pathway: pyridoxal 5'-phosphate from pyridoxine 5'-phosphate
Step 1 of 1: pyridoxal 5'-phosphate synthase (EC 1.4.3.5). Genes: pdxH (FRUB_05363, A0A225DLF0)
  pyridoxine 5'-phosphate + O2 = pyridoxal 5'-phosphate + H2O2 [RHEA:15149]
  pyridoxamine 5'-phosphate + O2 + H2O = pyridoxal 5'-phosphate + H2O2 + NH4(+) [RHEA:15817]
